Pathway: Fatty acid biosynthesis - Eupeodes corollae
KEGG pathway ecoe00061
Organism: Eupeodes corollae (Eukaryotes > Animals > Insects > Diptera)
Projected from a reference pathway through KEGG orthologs, so not all of it need apply to this organism.
Class: Metabolism > Lipid metabolism

[Fatty acid biosynthesis, elongation (module M00083, complete in this genome)]
Step 1: Acetyl-[acyl-carrier protein] + Malonyl-[acyl-carrier protein] => Acetoacetyl-[acp]. Acetyl-[acyl-carrier protein] + Malonyl-[acyl-carrier protein] <=> Acetoacetyl-[acp] + CO2 + Acyl-carrier protein (R04355, EC 2.3.1.179, 2.3.1.85). Catalysed by fatty acid synthase, animal type: 129941370, FASN3 (129942282), FASN1 (129951304); 3-oxoacyl-[acyl-carrier-protein] synthase II: 129938530.
Step 2: Acetoacetyl-[acp] <=> (3R)-3-Hydroxybutanoyl-[acyl-carrier protein]. (3R)-3-Hydroxybutanoyl-[acyl-carrier protein] + NADP+ <=> Acetoacetyl-[acp] + NADPH + H+ (R04533, EC 2.3.1.85). Catalysed by fatty acid synthase, animal type: 129941370, FASN3, FASN1.
Step 3: (3R)-3-Hydroxybutanoyl-[acyl-carrier protein] <=> But-2-enoyl-[acyl-carrier protein]. (3R)-3-Hydroxybutanoyl-[acyl-carrier protein] <=> But-2-enoyl-[acyl-carrier protein] + H2O (R04428, EC 2.3.1.85). Catalysed by fatty acid synthase, animal type: 129941370, FASN3, FASN1.
Step 4: But-2-enoyl-[acyl-carrier protein] <=> Butyryl-[acp]. Butyryl-[acp] + NADP+ <=> But-2-enoyl-[acyl-carrier protein] + NADPH + H+ (R04430, EC 2.3.1.85, 1.3.1.-). Catalysed by fatty acid synthase, animal type: 129941370, FASN3, FASN1; mitochondrial enoyl-[acyl-carrier protein] reductase / trans-2-enoyl-CoA reductase: 129938512.
Step 5: Butyryl-[acp] + Malonyl-[acyl-carrier protein] => 3-Oxohexanoyl-[acp]. Butyryl-[acp] + Malonyl-[acyl-carrier protein] <=> 3-Oxohexanoyl-[acp] + CO2 + Acyl-carrier protein (R04952, EC 2.3.1.179, 2.3.1.85). Catalysed by fatty acid synthase, animal type: 129941370, FASN3, FASN1; 3-oxoacyl-[acyl-carrier-protein] synthase II: 129938530.
Step 6: 3-Oxohexanoyl-[acp] <=> (3R)-3-Hydroxyhexanoyl-[acyl-carrier protein]. (3R)-3-Hydroxyhexanoyl-[acyl-carrier protein] + NADP+ <=> 3-Oxohexanoyl-[acp] + NADPH + H+ (R04953, EC 2.3.1.85). Catalysed by fatty acid synthase, animal type: 129941370, FASN3, FASN1.
Step 7: (3R)-3-Hydroxyhexanoyl-[acyl-carrier protein] <=> trans-Hex-2-enoyl-[acp]. (3R)-3-Hydroxyhexanoyl-[acyl-carrier protein] <=> trans-Hex-2-enoyl-[acp] + H2O (R04954, EC 2.3.1.85). Catalysed by fatty acid synthase, animal type: 129941370, FASN3, FASN1.
Step 8: trans-Hex-2-enoyl-[acp] <=> Hexanoyl-[acp]. Hexanoyl-[acp] + NADP+ <=> trans-Hex-2-enoyl-[acp] + NADPH + H+ (R04956, EC 2.3.1.85, 1.3.1.-). Catalysed by fatty acid synthase, animal type: 129941370, FASN3, FASN1; mitochondrial enoyl-[acyl-carrier protein] reductase / trans-2-enoyl-CoA reductase: 129938512.
Step 9: Hexanoyl-[acp] + Malonyl-[acyl-carrier protein] => 3-Oxooctanoyl-[acp]. Hexanoyl-[acp] + Malonyl-[acyl-carrier protein] <=> 3-Oxooctanoyl-[acp] + CO2 + Acyl-carrier protein (R04957, EC 2.3.1.179, 2.3.1.85). Catalysed by fatty acid synthase, animal type: 129941370, FASN3, FASN1; 3-oxoacyl-[acyl-carrier-protein] synthase II: 129938530.
Step 10: 3-Oxooctanoyl-[acp] <=> (3R)-3-Hydroxyoctanoyl-[acyl-carrier protein]. (3R)-3-Hydroxyoctanoyl-[acyl-carrier protein] + NADP+ <=> 3-Oxooctanoyl-[acp] + NADPH + H+ (R04536, EC 2.3.1.85). Catalysed by fatty acid synthase, animal type: 129941370, FASN3, FASN1.
Step 11: (3R)-3-Hydroxyoctanoyl-[acyl-carrier protein] <=> trans-Oct-2-enoyl-[acp]. (3R)-3-Hydroxyoctanoyl-[acyl-carrier protein] <=> trans-Oct-2-enoyl-[acp] + H2O (R04537, EC 2.3.1.85). Catalysed by fatty acid synthase, animal type: 129941370, FASN3, FASN1.
Step 12: trans-Oct-2-enoyl-[acp] <=> Octanoyl-[acp]. Octanoyl-[acp] + NADP+ <=> trans-Oct-2-enoyl-[acp] + NADPH + H+ (R04959, EC 2.3.1.85, 1.3.1.-). Catalysed by fatty acid synthase, animal type: 129941370, FASN3, FASN1; mitochondrial enoyl-[acyl-carrier protein] reductase / trans-2-enoyl-CoA reductase: 129938512.
Step 13: Octanoyl-[acp] + Malonyl-[acyl-carrier protein] => 3-Oxodecanoyl-[acp]. Octanoyl-[acp] + Malonyl-[acyl-carrier protein] <=> 3-Oxodecanoyl-[acp] + CO2 + Acyl-carrier protein (R04960, EC 2.3.1.179, 2.3.1.85). Catalysed by fatty acid synthase, animal type: 129941370, FASN3, FASN1; 3-oxoacyl-[acyl-carrier-protein] synthase II: 129938530.
Step 14: 3-Oxodecanoyl-[acp] <=> (3R)-3-Hydroxydecanoyl-[acyl-carrier protein]. (3R)-3-Hydroxydecanoyl-[acyl-carrier protein] + NADP+ <=> 3-Oxodecanoyl-[acp] + NADPH (R04534, EC 2.3.1.85). Catalysed by fatty acid synthase, animal type: 129941370, FASN3, FASN1.
Step 15: (3R)-3-Hydroxydecanoyl-[acyl-carrier protein] <=> trans-Dec-2-enoyl-[acp]. (3R)-3-Hydroxydecanoyl-[acyl-carrier protein] <=> trans-Dec-2-enoyl-[acp] + H2O (R04535, EC 2.3.1.85). Catalysed by fatty acid synthase, animal type: 129941370, FASN3, FASN1.
Step 16: trans-Dec-2-enoyl-[acp] <=> Decanoyl-[acp]. Decanoyl-[acp] + NADP+ <=> trans-Dec-2-enoyl-[acp] + NADPH + H+ (R04962, EC 2.3.1.85, 1.3.1.-). Catalysed by fatty acid synthase, animal type: 129941370, FASN3, FASN1; mitochondrial enoyl-[acyl-carrier protein] reductase / trans-2-enoyl-CoA reductase: 129938512.
Step 17: Decanoyl-[acp] + Malonyl-[acyl-carrier protein] => 3-Oxododecanoyl-[acp]. Decanoyl-[acp] + Malonyl-[acyl-carrier protein] <=> 3-Oxododecanoyl-[acp] + CO2 + Acyl-carrier protein (R04963, EC 2.3.1.179, 2.3.1.85). Catalysed by fatty acid synthase, animal type: 129941370, FASN3, FASN1; 3-oxoacyl-[acyl-carrier-protein] synthase II: 129938530.
Step 18: 3-Oxododecanoyl-[acp] <=> (3R)-3-Hydroxydodecanoyl-[acyl-carrier protein]. (3R)-3-Hydroxydodecanoyl-[acyl-carrier protein] + NADP+ <=> 3-Oxododecanoyl-[acp] + NADPH + H+ (R04964, EC 2.3.1.85). Catalysed by fatty acid synthase, animal type: 129941370, FASN3, FASN1.
Step 19: (3R)-3-Hydroxydodecanoyl-[acyl-carrier protein] <=> trans-Dodec-2-enoyl-[acp]. (3R)-3-Hydroxydodecanoyl-[acyl-carrier protein] <=> trans-Dodec-2-enoyl-[acp] + H2O (R04965, EC 2.3.1.85). Catalysed by fatty acid synthase, animal type: 129941370, FASN3, FASN1.
Step 20: trans-Dodec-2-enoyl-[acp] <=> Dodecanoyl-[acyl-carrier protein]. Dodecanoyl-[acyl-carrier protein] + NADP+ <=> trans-Dodec-2-enoyl-[acp] + NADPH + H+ (R04725, EC 2.3.1.85, 1.3.1.-). Catalysed by fatty acid synthase, animal type: 129941370, FASN3, FASN1; mitochondrial enoyl-[acyl-carrier protein] reductase / trans-2-enoyl-CoA reductase: 129938512.
Step 21: Dodecanoyl-[acyl-carrier protein] + Malonyl-[acyl-carrier protein] => 3-Oxotetradecanoyl-[acp]. Dodecanoyl-[acyl-carrier protein] + Malonyl-[acyl-carrier protein] <=> 3-Oxotetradecanoyl-[acp] + CO2 + Acyl-carrier protein (R04726, EC 2.3.1.179, 2.3.1.85). Catalysed by fatty acid synthase, animal type: 129941370, FASN3, FASN1; 3-oxoacyl-[acyl-carrier-protein] synthase II: 129938530.
Step 22: 3-Oxotetradecanoyl-[acp] <=> (3R)-3-Hydroxytetradecanoyl-[acyl-carrier protein]. (3R)-3-Hydroxytetradecanoyl-[acyl-carrier protein] + NADP+ <=> 3-Oxotetradecanoyl-[acp] + NADPH + H+ (R04566, EC 2.3.1.85). Catalysed by fatty acid synthase, animal type: 129941370, FASN3, FASN1.
Step 23: (3R)-3-Hydroxytetradecanoyl-[acyl-carrier protein] <=> trans-Tetradec-2-enoyl-[acp]. (3R)-3-Hydroxytetradecanoyl-[acyl-carrier protein] <=> trans-Tetradec-2-enoyl-[acp] + H2O (R04568, EC 2.3.1.85). Catalysed by fatty acid synthase, animal type: 129941370, FASN3, FASN1.
Step 24: trans-Tetradec-2-enoyl-[acp] <=> Tetradecanoyl-[acp]. Tetradecanoyl-[acp] + NADP+ <=> trans-Tetradec-2-enoyl-[acp] + NADPH + H+ (R04967, EC 2.3.1.85, 1.3.1.-). Catalysed by fatty acid synthase, animal type: 129941370, FASN3, FASN1; mitochondrial enoyl-[acyl-carrier protein] reductase / trans-2-enoyl-CoA reductase: 129938512.
Step 25: Tetradecanoyl-[acp] + Malonyl-[acyl-carrier protein] => 3-Oxohexadecanoyl-[acp]. Tetradecanoyl-[acp] + Malonyl-[acyl-carrier protein] <=> 3-Oxohexadecanoyl-[acp] + CO2 + Acyl-carrier protein (R04968, EC 2.3.1.179, 2.3.1.85). Catalysed by fatty acid synthase, animal type: 129941370, FASN3, FASN1; 3-oxoacyl-[acyl-carrier-protein] synthase II: 129938530.
Step 26: 3-Oxohexadecanoyl-[acp] <=> (3R)-3-Hydroxypalmitoyl-[acyl-carrier protein]. (3R)-3-Hydroxypalmitoyl-[acyl-carrier protein] + NADP+ <=> 3-Oxohexadecanoyl-[acp] + NADPH + H+ (R04543, EC 2.3.1.85). Catalysed by fatty acid synthase, animal type: 129941370, FASN3, FASN1.
Step 27: (3R)-3-Hydroxypalmitoyl-[acyl-carrier protein] <=> trans-Hexadec-2-enoyl-[acp]. (3R)-3-Hydroxypalmitoyl-[acyl-carrier protein] <=> trans-Hexadec-2-enoyl-[acp] + H2O (R04544, EC 2.3.1.85). Catalysed by fatty acid synthase, animal type: 129941370, FASN3, FASN1.
Step 28: trans-Hexadec-2-enoyl-[acp] <=> Hexadecanoyl-[acp]. Hexadecanoyl-[acp] + NADP+ <=> trans-Hexadec-2-enoyl-[acp] + NADPH + H+ (R04970, EC 2.3.1.85, 1.3.1.-). Catalysed by fatty acid synthase, animal type: 129941370, FASN3, FASN1; mitochondrial enoyl-[acyl-carrier protein] reductase / trans-2-enoyl-CoA reductase: 129938512.

[Fatty acid biosynthesis, initiation (module M00082, complete in this genome)]
Step 1: Acetyl-CoA <=> Malonyl-CoA. ATP + Acetyl-CoA + HCO3- <=> ADP + Orthophosphate + Malonyl-CoA (R00742, EC 6.4.1.2). Catalysed by acetyl-CoA carboxylase / biotin carboxylase 1: ACC (129952093).
Step 2: Malonyl-CoA => Malonyl-[acyl-carrier protein]. Malonyl-CoA + Acyl-carrier protein <=> CoA + Malonyl-[acyl-carrier protein] (R01626, EC 2.3.1.39, 2.3.1.85). Catalysed by [acyl-carrier-protein] S-malonyltransferase: beg (129946766); fatty acid synthase, animal type: 129941370, FASN3, FASN1.
Step 3: From the substrate of step 1: Acetyl-CoA => Acetyl-[acyl-carrier protein]. Acetyl-CoA + Acyl-carrier protein <=> CoA + Acetyl-[acyl-carrier protein] (R01624, EC 2.3.1.85). Catalysed by fatty acid synthase, animal type: 129941370, FASN3, FASN1.
Step 4: Acetyl-[acyl-carrier protein] + Malonyl-[acyl-carrier protein] => Acetoacetyl-[acp]. Reaction R04355 (129941370, FASN3, FASN1, 129938530), as in step 1 of module M00083.

[Further reactions]
- Hexadecanoic acid => Palmitoyl-CoA. ATP + Hexadecanoic acid + CoA <=> AMP + Palmitoyl-CoA + Diphosphate (R01280, EC 6.2.1.3). Catalysed by long-chain-fatty-acid---CoA ligase: Acsl (129949618), 129954156; long-chain-fatty-acid---CoA ligase: bgm (129938430).
- Acyl-[acyl-carrier protein] + Malonyl-[acyl-carrier protein] => 3-Oxoacyl-[acyl-carrier protein]. Acyl-[acyl-carrier protein] + Malonyl-[acyl-carrier protein] <=> 3-Oxoacyl-[acyl-carrier protein] + CO2 + Acyl-carrier protein (R02768, EC 2.3.1.179). Catalysed by 3-oxoacyl-[acyl-carrier-protein] synthase II: 129938530.
- trans-2,3-Dehydroacyl-[acyl-carrier protein] <=> Acyl-[acyl-carrier protein]. Acyl-[acyl-carrier protein] + NADP+ <=> trans-2,3-Dehydroacyl-[acyl-carrier protein] + NADPH + H+ (R01404, EC 1.3.1.-). Catalysed by fatty acid synthase, animal type: 129941370, FASN3, FASN1; mitochondrial enoyl-[acyl-carrier protein] reductase / trans-2-enoyl-CoA reductase: 129938512.
- Hexadecanoyl-[acp] + Malonyl-[acyl-carrier protein] => 3-Oxostearoyl-[acp]. Hexadecanoyl-[acp] + Malonyl-[acyl-carrier protein] <=> 3-Oxostearoyl-[acp] + Acyl-carrier protein + CO2 (R07762, EC 2.3.1.179). Catalysed by 3-oxoacyl-[acyl-carrier-protein] synthase II: 129938530.
- Tetradecanoyl-[acp] => Tetradecanoic acid. Tetradecanoyl-[acp] + H2O <=> Acyl-carrier protein + Tetradecanoic acid (R08159, EC 3.1.2.14). Catalysed by fatty acid synthase, animal type: 129941370, FASN3, FASN1.
- Hexadecanoyl-[acp] => Hexadecanoic acid. Hexadecanoyl-[acp] + H2O <=> Acyl-carrier protein + Hexadecanoic acid (R01706, EC 2.3.1.85). Catalysed by fatty acid synthase, animal type: 129941370, FASN3, FASN1.
- Malonyl-CoA + Acetyl-CoA => Long-chain fatty acid. Acetyl-CoA + n Malonyl-CoA + 2n NADPH + 2n H+ <=> Long-chain fatty acid + n CO2 + 2n NADP+ + (n+1) CoA + n H2O (R05188, EC 2.3.1.85). Catalysed by fatty acid synthase, animal type: 129941370, FASN3, FASN1.
- Long-chain fatty acid => Long-chain acyl-CoA. ATP + Long-chain fatty acid + CoA <=> AMP + Diphosphate + Long-chain acyl-CoA (R00390, EC 6.2.1.3). Catalysed by long-chain-fatty-acid---CoA ligase: Acsl, 129954156; long-chain-fatty-acid---CoA ligase: bgm.

[Other genes on the map]
- ND-ACP (129942384): acyl carrier protein, mitochondrial isoform X1 [K03955]
- 129947834: estradiol 17-beta-dehydrogenase 8 [K13370; EC 1.1.1.62, 1.1.1.239]

[Modules complete in this genome]
- beta-Oxidation, acyl-CoA synthesis (M00086)
- Fatty acid biosynthesis, initiation (M00082)
- Fatty acid biosynthesis, elongation (M00083)
